Organism: Davidia involucrata
Source: MapMan bin assignment (PLAZA 5.0)

Genes assigned to this bin (2):
- Dinv10318
- Dinv40842

MapMan bin: Protein biosynthesis > organelle machinery > plastidial ribosome > small ribosomal subunit proteome > component psRPS10
Identifier: 17.7.2.2.10
Parent bin: Protein biosynthesis > organelle machinery > plastidial ribosome > small ribosomal subunit proteome
